AMP biosynthesis via salvage pathway in Klebsiella pneumoniae subsp. pneumoniae HS11286

Class: Purine metabolism. Proteins placed by automatic annotation (unreviewed entries).

Sub-pathway: AMP from ADP
Step 1 of 1: adenylate kinase (EC 2.7.4.3). Genes: adk (KPHS_12020, A0A0H3GJA6)
  AMP + ATP = 2 ADP [RHEA:12973]

Sub-pathway: AMP from adenine
Step 1 of 1: adenine phosphoribosyltransferase (EC 2.4.2.7). Genes: apt (KPHS_11960, A0A0H3GSW8)
  AMP + diphosphate = 5-phospho-alpha-D-ribose 1-diphosphate + adenine [RHEA:16609]
